Coenzyme A biosynthesis in Mycoplasmopsis bovirhinis

Class: Cofactor biosynthesis. Proteins placed by automatic annotation (unreviewed entries).

Sub-pathway: CoA from (R)-pantothenate
Step 1 of 5: pantothenate kinase (EC 2.7.1.33). Genes: coaX (NCTC10118_00208, A0A224AYD3)
  (R)-pantothenate + ATP = (R)-4'-phosphopantothenate + ADP + H(+) [RHEA:16373]
